Coenzyme metabolism > prenylquinone biosynthesis > plastoquinone biosynthesis
Coffea canephora, MapMan bin assignment (PLAZA 5.0)

Identifier: 7.8.4
Parent bin: Coenzyme metabolism > prenylquinone biosynthesis
Child terms with annotated genes: Coenzyme metabolism > prenylquinone biosynthesis > plastoquinone biosynthesis > homogentisate solanesyltransferase (HST) (1); Coenzyme metabolism > prenylquinone biosynthesis > plastoquinone biosynthesis > MSBQ-methyltransferase (APG1) (2)

Coenzyme metabolism > prenylquinone biosynthesis > plastoquinone biosynthesis > homogentisate solanesyltransferase (HST) (1):
Cc06_g23220

Coenzyme metabolism > prenylquinone biosynthesis > plastoquinone biosynthesis > MSBQ-methyltransferase (APG1) (2):
Cc01_g18950, Cc03_g04440
